reductive TCA cycle I in Paragemmobacter aquarius
Subsystem of Gemmobacter-aquarius (paromita98/RECONSTRUCTION-OF-GENOME-SCALE-METABOLIC-MODEL), a genome-scale metabolic model of Paragemmobacter aquarius. It holds 29 reactions and 11 genes.

1. (S)-malate:NAD+ oxidoreductase (rxn00248_c0), EC 1.1.1.37
   NAD + L-Malate ⇌ H+ + NADH + Oxaloacetate  (cytosol)
   Genes: NZ_CP028918_1_2715142_2716008

2. (S)-malate hydro-lyase (fumarate-forming) (rxn00799_c0), EC 4.2.1.2
   L-Malate ⇌ H2O + Fumarate  (cytosol)
   Genes: NZ_CP028918_1_2397657_2399033

3. fumarate reductase (rxn08527_c0), EC 1.3.5.1
   Fumarate + Menaquinol 8 → Succinate + Menaquinone 8  (cytosol)
   Genes: NZ_CP028918_1_2706923_2706237

4. Succinate:CoA ligase (ADP-forming) (rxn00285_c0), EC 6.2.1.5
   ATP + CoA + Succinate ⇌ Phosphate + ADP + Succinyl-CoA  (cytosol)
   Genes: (NZ_CP028918_1_2717133_2718323 or NZ_CP028918_1_3345120_3346265) and (NZ_CP028918_1_2719524_2720243 or NZ_CP028918_1_299156_299824 or NZ_CP028918_1_3346304_3347182)

5. 2-oxoglutarate synthase (rxn31312_c0), EC 1.2.7.3, 1.2.7.9
   H+ + CO2 + Succinyl-CoA + 2 Reducedferredoxin ⇌ 2-Oxoglutarate + CoA + 2 Oxidizedferredoxin  (cytosol)

6. pyruvate ferredoxin oxidoreductase (rxn05938_c0), EC 1.2.7.1, 1.2.7.2
   H+ + CO2 + Acetyl-CoA + 2 Reducedferredoxin ⇌ Pyruvate + CoA + 2 Oxidizedferredoxin  (cytosol)

7. Pyruvate:carbon-dioxide ligase (ADP-forming) (rxn00250_c0), EC 6.4.1.1
   Pyruvate + ATP + H2CO3 → Phosphate + H+ + ADP + Oxaloacetate  (cytosol)
   Genes: NZ_CP028918_1_889833_886393

8. PDH2 (rxn10951_c0), EC 1.2.7.1, 1.2.7.2
   2 H+ + Pyruvate + CoA + FMN → CO2 + Acetyl-CoA + FMNH2  (cytosol)

9. 2-oxobutanoate:ferredoxin 2-oxidoreductase (CoA-propionylating) (rxn05940_c0), EC 1.2.7.1, 1.2.7.2
   CoA + 2-Oxobutyrate + 2 Oxidizedferredoxin → H+ + CO2 + Propionyl-CoA + 2 Reducedferredoxin  (cytosol)

10. fumarate reductase complex (i.e. FRD, involved in anaerobic respiration, repressed in aerobic respiration) (rxn09272_c0), EC 1.3.5.1
   Succinate + Ubiquinone-8 → Fumarate + Ubiquinol-8  (cytosol)
   Genes: NZ_CP028918_1_2706923_2706237 or NZ_CP028918_1_2709538_2707760

11. fumarate reductase (rxn08528_c0), EC 1.3.5.1
   Fumarate + 2-Demethylmenaquinol 8 → Succinate + 2-Demethylmenaquinone 8  (cytosol)
   Genes: NZ_CP028918_1_2706923_2706237

12. Succinic dehydrogenase (rxn09417_c0), EC 1.3.5.1
   Succinate + Ubiquinone-6 → Fumarate + Ubiquinol-6  (cytosol)
   Genes: NZ_CP028918_1_2706923_2706237 or NZ_CP028918_1_2709538_2707760

13. succinate dehydrogenase (menaquinol 7:0 proton) (rxn13706_c0), EC 1.3.5.1
   Fumarate [cytosol] + mql7 [extracellular space] ⇌ Succinate [cytosol] + Menaquinone 7 [extracellular space]
   Genes: NZ_CP028918_1_2706923_2706237

14. succinate dehydrogenase (methylmenaquinol 7: 0proton) (rxn13707_c0), EC 1.3.5.1
   Fumarate [cytosol] + methymenaquinol 7 [extracellular space] → Succinate [cytosol] + methylmenaquinone 7 [extracellular space]
   Genes: NZ_CP028918_1_2706923_2706237

15. citrate hydroxymutase (rxn00973_c0), EC 4.2.1.3, 4.2.1.4
   Citrate ⇌ Isocitrate  (cytosol)

16. Isocitrate:NADP+ oxidoreductase (decarboxylating) (rxn00198_c0), EC 1.1.1.42
   NADP + Isocitrate → CO2 + 2-Oxoglutarate + NADPH  (cytosol)
   Genes: NZ_CP028918_1_2749880_2747688

17. Isocitrate:NADP+ oxidoreductase (decarboxylating) (rxn01387_c0), EC 1.1.1.42
   NADP + Isocitrate ⇌ H+ + NADPH + Oxalosuccinate  (cytosol)
   Genes: NZ_CP028918_1_2749880_2747688

18. oxalosuccinate carboxy-lyase (2-oxoglutarate-forming) (rxn00199_c0), EC 1.1.1.42
   H+ + Oxalosuccinate → CO2 + 2-Oxoglutarate  (cytosol)
   Genes: NZ_CP028918_1_2749880_2747688

19. Isocitrate:NADP+ oxidoreductase (rxn15278_c0), EC 1.1.1.42
   NADP + D-threo-Isocitric acid ⇌ H+ + NADPH + Oxalosuccinate  (cytosol)
   Genes: NZ_CP028918_1_2749880_2747688

20. Isocitrate:NADP+ oxidoreductase (rxn15279_c0), EC 1.1.1.42
   NADP + D-erythro-Isocitric acid ⇌ H+ + NADPH + Oxalosuccinate  (cytosol)
   Genes: NZ_CP028918_1_2749880_2747688

21. isocitrate hydro-lyase (cis-aconitate-forming) (rxn01388_c0), EC 4.2.1.3, 4.2.1.4
   Isocitrate ⇌ H2O + cis-Aconitate  (cytosol)

22. citrate hydro-lyase (cis-aconitate-forming) (rxn00974_c0), EC 4.2.1.3, 4.2.1.4
   Citrate ⇌ H2O + cis-Aconitate  (cytosol)

23. isocitrate hydro-lyase (cis-aconitate-forming) (rxn15280_c0), EC 4.2.1.3, 4.2.1.4
   D-threo-Isocitric acid ⇌ H2O + cis-Aconitate  (cytosol)

24. isocitrate hydro-lyase (cis-aconitate-forming) (rxn15281_c0), EC 4.2.1.3, 4.2.1.4
   D-erythro-Isocitric acid ⇌ H2O + cis-Aconitate  (cytosol)

25. Itaconate:CoA ligase (ADP-forming) (rxn01731_c0), EC 6.2.1.5
   H+ + ATP + CoA + Itaconate ⇌ Phosphate + ADP + Itaconyl-CoA  (cytosol)
   Genes: (NZ_CP028918_1_2717133_2718323 or NZ_CP028918_1_3345120_3346265) and (NZ_CP028918_1_2719524_2720243 or NZ_CP028918_1_299156_299824 or NZ_CP028918_1_3346304_3347182)

26. citrate hydroxymutase (rxn15171_c0), EC 4.2.1.3, 4.2.1.4
   Citrate ⇌ D-threo-Isocitric acid  (cytosol)

27. Isocitrate:NADP+ oxidoreductase (decarboxylating) (rxn15022_c0), EC 1.1.1.42
   NADP + D-threo-Isocitric acid → CO2 + 2-Oxoglutarate + NADPH  (cytosol)
   Genes: NZ_CP028918_1_2749880_2747688

28. citrate hydroxymutase (rxn15172_c0), EC 4.2.1.3, 4.2.1.4
   Citrate ⇌ D-erythro-Isocitric acid  (cytosol)

29. Isocitrate:NADP+ oxidoreductase (decarboxylating) (rxn15023_c0), EC 1.1.1.42
   NADP + D-erythro-Isocitric acid → CO2 + 2-Oxoglutarate + NADPH  (cytosol)
   Genes: NZ_CP028918_1_2749880_2747688